Organism: Alteraurantiacibacter buctensis. Proteins placed by automatic annotation (unreviewed entries).

Member: 3-hydroxyacyl-CoA dehydrogenase (EC 1.1.1.35). Genes: GRI99_05625 (A0A844YVN1), GRI99_15330 (A0A844Z1Y8)
  a (3S)-3-hydroxyacyl-CoA + NAD(+) = a 3-oxoacyl-CoA + NADH + H(+) [RHEA:22432]

Pathway: fatty acid beta-oxidation (lipid metabolism) in Alteraurantiacibacter buctensis.
